One subsystem of EMBL GEMs Pseudoalteromonas shioyasakiensis JCM 18891, a genome-scale metabolic model of Pseudoalteromonas shioyasakiensis JCM 18891: 3 reactions and 2 genes.
The model file names no subsystems; reactions are grouped by the subsystem or pathway that their identifiers have in BiGG, VMH, KEGG or MetaCyc, so a group may be only a fragment of its pathway.

reaction | equation | compartment | EC | gene rule | PMID
Acetoin dehydrogenase | NAD+ + R Acetoin => H+ + NADH + Diacetyl | cytosol | 1.1.1.303 | PASHI_RS08570 | -
Acetoin dehydrogenase | NADP+ + R Acetoin => H+ + NADPH + Diacetyl | cytosol | - | PASHI_RS08570 | -
HCO3 equilibration reaction | CO2 + H2O <=> H+ + Bicarbonate | cytosol | 4.2.1.1 | can (can also be spontaneous) | -

Genes: PASHI_RS08570, can

Subsystem: Butanoate metabolism